Organism: Alsobacter soli. Proteins placed by automatic annotation (unreviewed entries).

Sub-pathway: L-homocysteine from S-adenosyl-L-homocysteine
Step 1 of 1: adenosylhomocysteinase (EC 3.13.2.1). Genes: ahcY (SLNSH_19525, A0A2T1HP03)
  S-adenosyl-L-homocysteine + H2O = L-homocysteine + adenosine [RHEA:21708]

Pathway: L-homocysteine biosynthesis (amino-acid biosynthesis) in Alsobacter soli.
